Organism: Brevibacterium siliguriense. Proteins placed by automatic annotation (unreviewed entries).

Sub-pathway: CTP from cytidine
Step 1 of 3: uridine/cytidine kinase (EC 2.7.1.48). Genes: SAMN04489752_3345 (A0A1H1XKK5)
  uridine + ATP = UMP + ADP + H(+) [RHEA:16825]
  cytidine + ATP = CMP + ADP + H(+) [RHEA:24674]

Pathway: CTP biosynthesis via salvage pathway (pyrimidine metabolism) in Brevibacterium siliguriense.
